Glycolysis in Sinocyclocheilus anshuiensis

Class: Carbohydrate degradation. Proteins placed by automatic annotation (unreviewed entries).

Sub-pathway: D-glyceraldehyde 3-phosphate and glycerone phosphate from D-glucose
Step 1 of 4: hexokinase (EC 2.7.1.1); glucokinase (EC 2.7.1.2). Genes: LOC107676584 (A0A671L000), hk1 (A0A671QKJ2)
  D-glucose + ATP = D-glucose 6-phosphate + ADP + H(+) [RHEA:17825]
  a D-hexose + ATP = a D-hexose 6-phosphate + ADP + H(+) [RHEA:22740]
Step 1 of 4: hexokinase (EC 2.7.1.1); glucokinase (EC 2.7.1.2). Genes: LOC107676584 (A0A671L099), LOC107657322 (A0A671PYT4), hk2 (A0A671QBA0), LOC107703174 (A0A671QCC6), hk1 (A0A671QHZ3)
  D-glucose + ATP = D-glucose 6-phosphate + ADP + H(+) [RHEA:17825]
  a D-hexose + ATP = a D-hexose 6-phosphate + ADP + H(+) [RHEA:22740]
  D-fructose + ATP = D-fructose 6-phosphate + ADP + H(+) [RHEA:16125]
Step 1 of 4: hexokinase (EC 2.7.1.1); glucokinase (EC 2.7.1.2); mannokinase (EC 2.7.1.7). Genes: LOC107657322 (A0A671PTF0), LOC107703174 (A0A671QAQ0)
  D-glucose + ATP = D-glucose 6-phosphate + ADP + H(+) [RHEA:17825]
  a D-hexose + ATP = a D-hexose 6-phosphate + ADP + H(+) [RHEA:22740]
  D-fructose + ATP = D-fructose 6-phosphate + ADP + H(+) [RHEA:16125]
  D-mannose + ATP = D-mannose 6-phosphate + ADP + H(+) [RHEA:11028]
Step 2 of 4: glucose-6-phosphate isomerase (EC 5.3.1.9). Genes: pgi (A0A671L8J5), LOC107695913 (A0A671LE64), LOC107679975 (A0A671QCN5), gpib (A0A671RCU7)
  alpha-D-glucose 6-phosphate = beta-D-fructose 6-phosphate [RHEA:11816]
Step 3 of 4: 6-phosphofructokinase (EC 2.7.1.11). Genes: LOC107667407 (A0A671M3A2), pfklb (A0A671MGB5), pfkma (A0A671MHK9), LOC107683490 (A0A671N215), pfkpb (A0A671N607), pfkla (A0A671Q598), pfkpa (A0A671Q852), LOC107698463 (A0A671R403), pfkmb (A0A671RFE6), LOC107695814 (A0A671T9R9)
  beta-D-fructose 6-phosphate + ATP = beta-D-fructose 1,6-bisphosphate + ADP + H(+) [RHEA:16109]
Step 4 of 4: fructose-bisphosphate aldolase (EC 4.1.2.13). Genes: aldocb (A0A671LIU8), LOC107689930 (A0A671M6M9), LOC107665267 (A0A671N9A5), LOC107661943 (A0A671NC09), LOC107654538 (A0A671P0F9), LOC107704813 (A0A671PQH4), aldoca (A0A671Q0E7), LOC107661107 (A0A671QFL4), aldoaa (A0A671S9H7), LOC107660454 (A0A671SGN4)
  beta-D-fructose 1,6-bisphosphate = D-glyceraldehyde 3-phosphate + dihydroxyacetone phosphate [RHEA:14729]

Sub-pathway: D-glyceraldehyde 3-phosphate from glycerone phosphate
Step 1 of 1: triose-phosphate isomerase (EC 5.3.1.1); methylglyoxal synthase (EC 4.2.3.3). Genes: LOC107700200 (A0A671KJ67), LOC107665177 (A0A671LVL4), LOC107666351 (A0A671N9Z8), LOC107672981 (A0A671PZU6)
  D-glyceraldehyde 3-phosphate = dihydroxyacetone phosphate [RHEA:18585]
  dihydroxyacetone phosphate = methylglyoxal + phosphate [RHEA:17937]

Sub-pathway: pyruvate from D-glyceraldehyde 3-phosphate
Step 1 of 5: glyceraldehyde-3-phosphate dehydrogenase (phosphorylating) (EC 1.2.1.12); glyceraldehyde-3-phosphate dehydrogenase (NAD(P)(+)) (phosphorylating) (EC 1.2.1.59). Genes: LOC107666830 (A0A671MJQ0)
  D-glyceraldehyde 3-phosphate + phosphate + NAD(+) = (2R)-3-phospho-glyceroyl phosphate + NADH + H(+) [RHEA:10300]
Step 1 of 5: glyceraldehyde-3-phosphate dehydrogenase (phosphorylating) (EC 1.2.1.12); glyceraldehyde-3-phosphate dehydrogenase (NAD(P)(+)) (phosphorylating) (EC 1.2.1.59). Genes: LOC107685604 (A0A671KEC9)
  D-glyceraldehyde 3-phosphate + phosphate + NAD(+) = (2R)-3-phospho-glyceroyl phosphate + NADH + H(+) [RHEA:10300]
  S-nitroso-L-cysteinyl-[GAPDH] + L-cysteinyl-[protein] = L-cysteinyl-[GAPDH] + S-nitroso-L-cysteinyl-[protein] [RHEA:66684]
Step 2 of 5: phosphoglycerate kinase (EC 2.7.2.3). Genes: LOC107675189 (A0A671QJ14), LOC107697352 (A0A671RPR2)
  (2R)-3-phosphoglycerate + ATP = (2R)-3-phospho-glyceroyl phosphate + ADP [RHEA:14801]
Step 4 of 5: phosphopyruvate hydratase (EC 4.2.1.11). Genes: LOC107683268 (A0A671KLJ9), ENSSANG00000005542.1 (A0A671KQ31), eno1a (A0A671MRF6), LOC107660750 (A0A671MUJ2), eno4 (A0A671N1X0), ENSSANG00000028671.1 (A0A671PE75), eno3 (A0A671RD95)
  (2R)-2-phosphoglycerate = phosphoenolpyruvate + H2O [RHEA:10164]
Step 5 of 5: pyruvate kinase (EC 2.7.1.40). Genes: LOC107668482 (A0A671LI41), LOC107698187 (A0A671N023), LOC107661438 (A0A671NTW3), pkmb (A0A671R8A5), LOC107665073 (A0A671T0W3)
  pyruvate + ATP = phosphoenolpyruvate + ADP + H(+) [RHEA:18157]

Not placed at a step:
Other members. Genes: LOC107665170 (A0A671LTP8), ENSSANG00000016843.1 (A0A671MRX9), LOC107665267 (A0A671N9F5), eno2 (A0A671N9S6), LOC107661943 (A0A671NC38), LOC107679567 (A0A671PCX1), eno1b (A0A671QUD4)
